One subsystem of EMBL GEMs Leptospira meyeri serovar Hardjo str Went 5, a genome-scale metabolic model of Leptospira meyeri serovar Hardjo str Went 5: 10 reactions and 2 genes.
The model file names no subsystems; reactions are grouped by the subsystem or pathway that their identifiers have in BiGG, VMH, KEGG or MetaCyc, so a group may be only a fragment of its pathway.

1. Arsenate transporter (extracellular to periplasm)
   Arsenate [extracellular space] <=> Arsenate [periplasm]
   Genes: CLV96_RS18465 [WP_004784181_1] or CLV96_RS12615 [WP_004785422_1]

2. Butanol transport via diffusion (extracellular to periplasm)
   Butanol [extracellular space] <=> Butanol [periplasm]
   Genes: CLV96_RS18465 [WP_004784181_1] or CLV96_RS12615 [WP_004785422_1]

3. Cromate transport via diffusion (extracellular to periplasm)
   Chromate [extracellular space] <=> Chromate [periplasm]
   Genes: CLV96_RS18465 [WP_004784181_1] or CLV96_RS12615 [WP_004785422_1]

4. Ferrioxamine B fe transport via diffusion extracellular to periplasm
   Ferrioxamine-B-fe [extracellular space] <=> Ferrioxamine-B-fe [periplasm]

5. Guanine transport via diffusion (extracellular to periplasm)
   Guanine [extracellular space] <=> Guanine [periplasm]
   Genes: CLV96_RS18465 [WP_004784181_1] or CLV96_RS12615 [WP_004785422_1]

6. Isobutyrate transport via diffusion (extracellular to periplasm)
   Isobutyrate [extracellular space] <=> Isobutyrate [periplasm]
   Genes: CLV96_RS18465 [WP_004784181_1] or CLV96_RS12615 [WP_004785422_1]

7. KDO(2)-lipid IV A transport via vector (periplasm to extracellular)
   KDO(2)-lipid IV(A) [periplasm] => KDO(2)-lipid IV(A) [extracellular space]

8. Oxalate:Formate antiporter (extracellular to periplasm)
   Oxalate [extracellular space] <=> Oxalate [periplasm]
   Genes: CLV96_RS18465 [WP_004784181_1] or CLV96_RS12615 [WP_004785422_1]

9. Salmochelin S4 Fe III transport via ton system extracellular
   H+ [periplasm] + Salmochelin-S4-Fe-III [extracellular space] => H+ [cytosol] + Salmochelin-S4-Fe-III [periplasm]

10. Toluene  outer membrane porin transport
   Toluene [extracellular space] <=> Toluene [periplasm]
   Genes: CLV96_RS18465 [WP_004784181_1] or CLV96_RS12615 [WP_004785422_1]

Subsystem: Transport, Outer Membrane